# Nutrient uptake > phosphorus assimilation > phosphate signalling > transcription factor (PHR1)

Organism: Oryza alta
Source: MapMan bin assignment (PLAZA 5.0)

Genes assigned to this bin (4):
GWHGAZTO043506 GWHGAZTO074030 GWHGAZTO023922 GWHGAZTO091047

Identifier: 25.3.1.1
Parent bin: Nutrient uptake > phosphorus assimilation > phosphate signalling
